Organism: Glycomyces albidus. Proteins placed by automatic annotation (unreviewed entries).

Sub-pathway: L-isoleucine from 2-oxobutanoate
Step 1 of 4: acetolactate synthase (EC 2.2.1.6). Genes: ilvN (GFD30_19955, A0A6L5GDU7), GFD30_19960 (A0A6L5GE34)
  2 pyruvate + H(+) = (2S)-2-acetolactate + CO2 [RHEA:25249]
Step 2 of 4: ketol-acid reductoisomerase (NADP(+)) (EC 1.1.1.86); ketol-acid reductoisomerase [NAD(P)(+)] (EC 1.1.1.383). Genes: ilvC (GFD30_19950, A0A6L5GDP7)
  (2R)-2,3-dihydroxy-3-methylbutanoate + NADP(+) = (2S)-2-acetolactate + NADPH + H(+) [RHEA:22068]
  (2R,3R)-2,3-dihydroxy-3-methylpentanoate + NADP(+) = (S)-2-ethyl-2-hydroxy-3-oxobutanoate + NADPH + H(+) [RHEA:13493]
Step 3 of 4: dihydroxy-acid dehydratase (EC 4.2.1.9). Genes: ilvD (GFD30_19975, A0A6L5GDR0)
  (2R,3R)-2,3-dihydroxy-3-methylpentanoate = (S)-3-methyl-2-oxopentanoate + H2O [RHEA:27694]
  (2R)-2,3-dihydroxy-3-methylbutanoate = 3-methyl-2-oxobutanoate + H2O [RHEA:24809]
Step 4 of 4: branched-chain-amino-acid transaminase (EC 2.6.1.42). Genes: ilvE (GFD30_19920, A0A6L5GDV6)
  L-leucine + 2-oxoglutarate = 4-methyl-2-oxopentanoate + L-glutamate [RHEA:18321]
  L-valine + 2-oxoglutarate = 3-methyl-2-oxobutanoate + L-glutamate [RHEA:24813]
  L-isoleucine + 2-oxoglutarate = (S)-3-methyl-2-oxopentanoate + L-glutamate [RHEA:24801]
Step 4 of 4: branched-chain-amino-acid transaminase (EC 2.6.1.42). Genes: GFD30_14715 (A0A6L5GAS3)
  L-valine + 2-oxoglutarate = 3-methyl-2-oxobutanoate + L-glutamate [RHEA:24813]
  L-isoleucine + 2-oxoglutarate = (S)-3-methyl-2-oxopentanoate + L-glutamate [RHEA:24801]
  L-leucine + 2-oxoglutarate = 4-methyl-2-oxopentanoate + L-glutamate [RHEA:18321]

Pathway: L-isoleucine biosynthesis (amino-acid biosynthesis) in Glycomyces albidus.
